Pathway: beta-Alanine metabolism - Campylobacter vicugnae
KEGG pathway camz00410
Organism: Campylobacter vicugnae (Prokaryotes > Bacteria > Campylobacterota > Campylobacter)
Genes are placed on KEGG's reference pathway by orthology. The organism may not use every step.
Class: Metabolism > Metabolism of other amino acids

[Reactions]
beta-Alanine => Pantothenate. ATP + (R)-Pantoate + beta-Alanine <=> AMP + Diphosphate + Pantothenate (R02473, EC 6.3.2.1). Catalysed by pantoate--beta-alanine ligase: panC (CVIC12175_0385).
L-Aspartate => beta-Alanine. L-Aspartate <=> beta-Alanine + CO2 (R00489, EC 4.1.1.11). Catalysed by aspartate 1-decarboxylase: panD (CVIC12175_0080).
